# Pseudomonas brassicacearum S-1

Carbohydrate-active enzymes of this genome, by CAZy family (locus or protein name [GenBank protein]).
Taxonomy ID: 930166
Lineage: cellular organisms; Bacteria; Pseudomonadati; Pseudomonadota; Gammaproteobacteria; Pseudomonadales; Pseudomonadaceae; Pseudomonas
Glycoside Hydrolases (GH) in 30 proteins; GlycosylTransferases (GT) in 39 proteins; Polysaccharide Lyases (PL) in 4 proteins; Carbohydrate Esterases (CE) in 3 proteins; Carbohydrate-Binding Modules (CBM) in 8 proteins

GH3 (2): GFU70_06740 (BglX) [QGA48827.1]; GFU70_09215 (NagZ) [QGA49300.1]
GH13 (4): GFU70_13325 [QGA50066.1]; GFU70_05045 (TreC) [QGA48502.1]; GFU70_10065 [QGA49459.1]; GFU70_10070 (TreS) [QGA49460.1]
GH15 (1): GFU70_19350 [QGA51177.1]
GH19 (2): GFU70_05870 [QGA48660.1]; GFU70_20715 [QGA51436.1]
GH23 (3): GFU70_08385 [QGA49139.1]; GFU70_09150 [QGA49287.1]; GFU70_22880 (MltF) [QGA51836.1]
GH23+CBM50+CBM50 (1): GFU70_16025 [QGA50578.1]
GH32 (1): GFU70_11430 [QGA49710.2]
GH37 (1): GFU70_11460 (TreA) [QGA49716.1]
GH68 (1): GFU70_25220 [QGA52281.1]
GH73 (2): GFU70_07620 (FlgJ) [QGA48996.1]; GFU70_10970 (FlgJ) [QGA49623.1]
GH77 (1): GFU70_13330 (MalQ) [QGA50067.1]
GH102 (1): GFU70_26690 [QGA52560.1]
GH103 (2): GFU70_25035 (MltB) [QGA52244.1]; GFU70_25000 [QGA52237.1]
GH186 (2): GFU70_02185 [QGA52938.1]; GFU70_05210 [QGA48535.1]
GHnc (2): GFU70_20000 (MltG) [QGA51298.1]; GFU70_25030 [QGA52243.1]
GT1 (1): GFU70_15060 [QGA50394.1]
GT2 (8): GFU70_01000 (PgaC) [QGA47743.1]; GFU70_02480 [QGA48026.1]; GFU70_02190 (MdoH) [QGA47971.1]; GFU70_07670 [QGA49006.1]; GFU70_23095 [QGA51879.1]; GFU70_13960 [QGA50186.1]; GFU70_18390 [QGA51011.1]; GFU70_18385 [QGA51010.1]
GT2+GT2+GTnc (1): GFU70_07635 [QGA48999.1]
GT4 (8): GFU70_02690 [QGA48063.1]; GFU70_08230 [QGA49115.1]; GFU70_02720 [QGA48069.1]; GFU70_02745 [QGA48073.1]; GFU70_08220 [QGA49113.1]; GFU70_22460 [QGA51759.1]; GFU70_23755 [QGA52005.1]; GFU70_18375 [QGA51008.1]
GT5 (1): GFU70_13340 (GlgA) [QGA50069.1]
GT9 (2): GFU70_02685 (WaaC) [QGA48062.1]; GFU70_02680 (WaaF) [QGA48061.1]
GT19 (1): GFU70_05580 (LpxB) [QGA48606.1]
GT28 (1): GFU70_23250 (MurG) [QGA51908.1]
GT30 (1): GFU70_02805 [QGA48083.1]
GT35 (1): GFU70_02065 (GlgP) [QGA47947.1]
GT41 (1): GFU70_10820 [QGA49596.1]
GT51 (3): GFU70_02330 [QGA47998.1]; GFU70_24190 (MrcB) [QGA52083.1]; GFU70_26975 (MtgA) [QGA52616.1]
GT104 (1): GFU70_08475 (EarP) [QGA49157.1]
GT119 (2): GFU70_23255 (FtsW) [QGA51909.2]; GFU70_25040 (RodA) [QGA52245.2]
GT121 (2): GFU70_02755 [QGA48075.1]; GFU70_18380 [QGA51009.1]
GT133 (1): GFU70_08195 [QGA49109.1]
GTnc (3): GFU70_02735 [QGA48071.1]; GFU70_07690 (PseG) [QGA49010.1]; GFU70_12890 [QGA49988.1]
PL5 (1): GFU70_23125 [QGA51884.1]
PL7 (3): GFU70_26615 [QGA52545.1]; GFU70_17300 [QGA50807.1]; GFU70_26610 [QGA52544.1]
CE4 (1): GFU70_20970 (PuuE) [QGA51481.1]
CE4+GH153 (1): GFU70_00995 (PgaB) [QGA47742.1]
CE11 (1): GFU70_23220 [QGA51902.1]
CBM48+GH13 (3): GFU70_13315 (GlgX) [QGA50064.1]; GFU70_10075 (GlgB) [QGA49461.1]; GFU70_13335 (TreZ) [QGA50068.1]
CBM50 (4): GFU70_02955 [QGA48113.1]; GFU70_01635 (LysM) [QGA47867.1]; GFU70_05665 [QGA48622.1]; GFU70_00430 [QGA47638.1]